AGORA2 Brachyspira aalborgi PC5538III lc: Histidine metabolism
Organism: Brachyspira aalborgi PC5538III lc
10 reactions and 10 genes.

reaction | equation | compartment | EC | gene rule | PMID
ATPPRT: ATP phosphoribosyltransferase | ATP + 5-Phospho-alpha-D-ribose 1-diphosphate -> Diphosphate + 1-(5-Phosphoribosyl)-ATP | cytosol | 2.4.2.17 | Brachyspira_aalborgi_PC5538III_lc__.RAST.CDS.888 or (unknown gene and Brachyspira_aalborgi_PC5538III_lc__.RAST.CDS.451) | -
PRATPP: phosphoribosyl-ATP pyrophosphatase | H2O + 1-(5-Phosphoribosyl)-ATP -> H+ + Diphosphate + 1-(5-Phosphoribosyl)-AMP | cytosol | 3.6.1.31 | Brachyspira_aalborgi_PC5538III_lc__.RAST.CDS.895 and Brachyspira_aalborgi_PC5538III_lc__.RAST.CDS.895 | -
PRAMPC: phosphoribosyl-AMP cyclohydrolase | H2O + 1-(5-Phosphoribosyl)-AMP -> 1-(5-Phosphoribosyl)-5-[(5-phosphoribosylamino)methylideneamino]imidazole-4-carboxamide | cytosol | 3.5.4.19 | Brachyspira_aalborgi_PC5538III_lc__.RAST.CDS.895 and Brachyspira_aalborgi_PC5538III_lc__.RAST.CDS.895 | -
PRMICI: 1-(5-phosphoribosyl)-5-[(5-phosphoribosylamino)methylideneamino)imidazole-4-carboxamide isomerase | 1-(5-Phosphoribosyl)-5-[(5-phosphoribosylamino)methylideneamino]imidazole-4-carboxamide <-> 5-[(5-phospho-1-deoxyribulos-1-ylamino)methylideneamino]-1-(5-phosphoribosyl)imidazole-4-carboxamide | cytosol | 5.3.1.16 | Brachyspira_aalborgi_PC5538III_lc__.RAST.CDS.893 | -
IG3PS: Imidazole-glycerol-3-phosphate synthase | L-glutamine + 5-[(5-phospho-1-deoxyribulos-1-ylamino)methylideneamino]-1-(5-phosphoribosyl)imidazole-4-carboxamide -> 5-Amino-1-(5-Phospho-D-ribosyl)imidazole-4-carboxamide + D-erythro-1-(Imidazol-4-yl)glycerol 3-phosphate + L-glutamate + H+ | cytosol | 2.4.2.- | Brachyspira_aalborgi_PC5538III_lc__.RAST.CDS.892 and Brachyspira_aalborgi_PC5538III_lc__.RAST.CDS.894 | -
IGPDH: imidazoleglycerol-phosphate dehydratase | D-erythro-1-(Imidazol-4-yl)glycerol 3-phosphate -> H2O + 3-(Imidazol-4-yl)-2-oxopropyl phosphate | cytosol | 4.2.1.19 | Brachyspira_aalborgi_PC5538III_lc__.RAST.CDS.891 | -
HSTPTr: Histidinol-phosphate aminotransferase (EC 2.6.1.9) | 2-Oxoglutarate + L-Histidinol phosphate <-> L-glutamate + 3-(Imidazol-4-yl)-2-oxopropyl phosphate | cytosol | 2.6.1.9 | unknown gene and Brachyspira_aalborgi_PC5538III_lc__.RAST.CDS.890 | -
HISTP: histidinol-phosphatase | H2O + L-Histidinol phosphate -> L-Histidinol + phosphate | cytosol | 3.1.3.15 | Brachyspira_aalborgi_PC5538III_lc__.RAST.CDS.904 | -
HISTDOX: L-histidinol:NAD+ oxidoreductase | L-Histidinol + NAD+ <-> H+ + L-Histidinal + NADH | cytosol | - | Brachyspira_aalborgi_PC5538III_lc__.RAST.CDS.889 | -
HISTLOX: L-histidinal:NAD+ oxidoreductase | H2O + L-Histidinal + NAD+ -> 2 H+ + L-histidine + NADH | cytosol | - | Brachyspira_aalborgi_PC5538III_lc__.RAST.CDS.889 | -